Heme O biosynthesis in Sphingomonas naasensis

Class: Porphyrin-containing compound metabolism. Proteins placed by automatic annotation (unreviewed entries).

Sub-pathway: heme O from protoheme
Step 1 of 1: heme o synthase (EC 2.5.1.141). Genes: ctaB (E5A74_10210, A0A4S1WGJ5)
  heme b + (2E,6E)-farnesyl diphosphate + H2O = Fe(II)-heme o + diphosphate [RHEA:28070]
